# Cellular respiration > oxidative phosphorylation > ATP synthase complex > membrane MF0 subcomplex > subunit d

Organism: Phyllostachys edulis
Source: MapMan bin assignment (PLAZA 5.0)

Genes assigned to this bin (3):
- PH02Gene13837
- PH02Gene19724
- PH02Gene28509

Identifier: 2.4.6.1.4
Parent bin: Cellular respiration > oxidative phosphorylation > ATP synthase complex > membrane MF0 subcomplex
